Transcriptional Regulation by MECP2

Organism: Xenopus tropicalis
Source: Reactome R-XTR-8986944; GO: epigenetic regulation of gene expression (GO:0040029)

Inferred computationally, by protein orthology, from the curated human pathway; names of forms and residue numbers follow that pathway's proteins.

References, PMID: 15069197, 21068835, 24916645, 16940996, 26605526, 26344767, 24352790, 23770587, 18511691, 18989361, 21425435, 24594659, 9620804, 15034579, 20392956, 19208815, 21212100, 20385708, 25297674, 22262897, 24094325, 16080119, 24150225, 24699272, 23259945, 21829232, 26942018, 17278130, 23770565, 19602036, 25579386, 25424712, 22231481, 17108082, 23597512, 26214522, 25870282, 22679399, 15034150, 14527417, 20673872, 23260135, 16002417, 22213695, 24636259, 26733807, 15351775, 21716289, 19132145, 23493374, 23325215, 19628041, 24555100, 12473678, 24238559, 23027959, 25420914, 19225110, 19843474, 17289941, 15696166

Part of: Generic Transcription Pathway
Child pathways:
- Regulation of MECP2 expression and activity

Members (sub-pathways included) (5): hdac1, hdac2, lbr, mecp2, sin3a